Lysine metabolism in Henriciella litoralis DSM 22014
Subsystem of EMBL GEMs Henriciella litoralis DSM 22014, a genome-scale metabolic model of Henriciella litoralis DSM 22014. It holds 6 reactions and 6 genes.
The model file names no subsystems; reactions are grouped by the subsystem or pathway that their identifiers have in BiGG, VMH, KEGG or MetaCyc, so a group may be only a fragment of its pathway.

reaction | equation | compartment | EC | gene rule | PMID
LYSMO: Lysine oxygenase | L-Lysine + O2 → CO2 + H+ + H2O + 5-Aminopentanamide | cytosol | 1.13.12.2 | - | -
APENTAMAH | H2O + 5-Aminopentanamide → 5-Aminopentanoate + Ammonia | cytosol | 3.5.1.30 | WP_084420491.1 | -
APTNAT: 5-aminopentanoate:2-oxoglutarate aminotransferase | 2-Oxoglutarate + 5-Aminopentanoate ⇌ L-Glutamate + 5-Oxopentanoate | cytosol | 2.6.1.48 | WP_084419790.1 | -
OXPTNDH: Glutarate-semialdehyde:NAD+ oxidoreductase | H2O + NAD+ + 5-Oxopentanoate → 2 H+ + NADH + Glutarate | cytosol | 1.2.1.20 | WP_084418653.1 or WP_084419789.1 or WP_084421023.1 | -
GLCOAS: Glutaryl-CoA synthetase | ATP + CoA + Glutarate → ADP + Phosphate + Glutaryl-CoA | cytosol | 6.2.1.6 | WP_084420723.1 | -
GLUTCOADHc: Glutaryl-CoA dehydrogenase (citosol) | FAD + H+ + Glutaryl-CoA → Crotonoyl-CoA + CO2 + FADH2 | cytosol | 1.3.99.7 | - | -